MapMan bin: Enzyme classification > EC_4 lyases > EC_4.1 carbon-carbon lyase
Species: Populus trichocarpa
Database: MapMan bin assignment (PLAZA 5.0)
Identifier: 50.4.1
Parent bin: Enzyme classification > EC_4 lyases

Genes assigned to this bin (2):
- LOC7480114 (hydroxymethylglutaryl-CoA lyase, mitochondrial-like)
- LOC18101414 (anthranilate synthase alpha subunit 1, chloroplastic)
